MapMan bin: Chromatin organisation > post-translational histone modification > histone lysine methylation > class-I histone methyltransferase activities > PRC2 histone methylation complex > associated protein factors > PRC2-VRN-interacting factor (VIN3/VEL)
Species: Sorghum bicolor
Database: MapMan bin assignment (PLAZA 5.0)
Identifier: 12.3.3.2.1.2.2
Parent bin: Chromatin organisation > post-translational histone modification > histone lysine methylation > class-I histone methyltransferase activities > PRC2 histone methylation complex > associated protein factors

Genes assigned to this bin (4):
LOC8064630, LOC8074646, LOC8075961, LOC8085158
